Putative Transporters in Moorella mulderi DSM 14980
Subsystem of EMBL GEMs Moorella mulderi DSM 14980, a genome-scale metabolic model of Moorella mulderi DSM 14980. It holds 3 reactions and 1 gene.
The model file names no subsystems; reactions are grouped by the subsystem or pathway that their identifiers have in BiGG, VMH, KEGG or MetaCyc, so a group may be only a fragment of its pathway.

- D-Galactarate [extracellular space] + H+ [extracellular space] <=> D-Galactarate [cytosol] + H+ [cytosol]. D-galactarte transport via proton symport, reversible, no gene assigned.
- 3-hydroxycinnamic acid [extracellular space] + H+ [extracellular space] <=> 3-hydroxycinnamic acid [cytosol] + H+ [cytosol]. 3-hydroxycinnamic acid transport via proton symport, reversible, encoded by WP_062284538.1.
- 3-(3-hydroxy-phenyl)propionate [extracellular space] + H+ [extracellular space] <=> 3-(3-hydroxy-phenyl)propionate [cytosol] + H+ [cytosol]. 3-(3-hydroxyphenyl)propionate transport via proton symport, reversible, encoded by WP_062284538.1.